Organism: Chara braunii
Source: MapMan bin assignment (PLAZA 5.0)

Genes assigned to this bin (1):
- CBR_g49097

MapMan bin: Photosynthesis > photophosphorylation > photosystem II > assembly > assembly factor (HCF106)
Identifier: 1.1.1.3.4
Parent bin: Photosynthesis > photophosphorylation > photosystem II > assembly
